L-proline degradation into L-glutamate in Actinoalloteichus hoggarensis

Class: Amino-acid degradation. Proteins placed by automatic annotation (unreviewed entries).

Sub-pathway: L-glutamate from L-proline
Step 1 of 2: proline dehydrogenase (EC 1.5.5.2). Genes: fadM (AHOG_02205, A0A221VX70)
  L-proline + a quinone = (S)-1-pyrroline-5-carboxylate + a quinol + H(+) [RHEA:23784]
